# Phytohormone action > cytokinin > conjugation and degradation

Organism: Malus domestica
Source: MapMan bin assignment (PLAZA 5.0)

Phytohormone action > cytokinin > conjugation and degradation > UDP-dependent glycosyl transferase (2):
- MD08G1134000
- MD14G1076500

Phytohormone action > cytokinin > conjugation and degradation > cytokinin dehydrogenase (11):
MD02G1080700, MD02G1297600, MD07G1026600, MD08G1023900, MD08G1071200, MD12G1083600, MD14G1078600, MD15G1021500, MD15G1050100, MD15G1208200, MD15G1208300

Identifier: 11.4.3
Parent bin: Phytohormone action > cytokinin
Child terms with annotated genes: Phytohormone action > cytokinin > conjugation and degradation > UDP-dependent glycosyl transferase (2); Phytohormone action > cytokinin > conjugation and degradation > cytokinin dehydrogenase (11)
